Organism: Mycoplasma marinum. Proteins placed by automatic annotation (unreviewed entries).

Member: UDP-glucose 4-epimerase (EC 5.1.3.2). Genes: galE (C4B24_04335, A0A4R0XUS4)
  UDP-alpha-D-glucose = UDP-alpha-D-galactose [RHEA:22168]

Pathway: galactose metabolism (carbohydrate metabolism) in Mycoplasma marinum.
